Glyoxylate cycle in Sphingomonas jatrophae

Class: Carbohydrate metabolism. Proteins placed by automatic annotation (unreviewed entries).

Sub-pathway: (S)-malate from isocitrate
Step 2 of 2: malate synthase (EC 2.3.3.9). Genes: glcB (SAMN05192580_0046, A0A1I6JC73)
  glyoxylate + acetyl-CoA + H2O = (S)-malate + CoA + H(+) [RHEA:18181]
